D-alanine biosynthesis in Massilia aurea

Class: Amino-acid biosynthesis. Proteins placed by automatic annotation (unreviewed entries).

Sub-pathway: D-alanine from L-alanine
Step 1 of 1: alanine racemase (EC 5.1.1.1). Genes: NM04_25885 (A0A422QD45), NM04_06895 (A0A422QND5), HD842_000722 (A0A7W9U6N3), HD842_001773 (A0A7X0CDU6)
  L-alanine = D-alanine [RHEA:20249]
